A KEGG organism pathway
Organism: Clostridium baratii (Prokaryotes > Bacteria > Clostridia > Clostridium)
The steps and any description are KEGG's general ones. This genome's genes are matched to them by orthology.

Reactions
- L-Selenocystathionine => Selenohomocysteine. L-Selenocystathionine + H2O <=> Selenohomocysteine + Ammonia + Pyruvate (R04941, EC 4.4.1.13). Catalysed by cysteine-S-conjugate beta-lyase: U729_1004, U729_915.
- Selenohomocysteine => L-Selenomethionine. Selenohomocysteine + 5-Methyltetrahydropteroyltri-L-glutamate <=> L-Selenomethionine + Tetrahydropteroyltri-L-glutamate (R09365, EC 2.1.1.13). Catalysed by 5-methyltetrahydrofolate--homocysteine methyltransferase: U729_1924.
- L-Selenomethionine => Selenomethionyl-tRNA(Met). ATP + L-Selenomethionine + tRNA(Met) <=> AMP + Diphosphate + Selenomethionyl-tRNA(Met) (R04773, EC 6.1.1.10). Catalysed by methionyl-tRNA synthetase: metG (U729_1219), U729_1220.
- Selenite => Hydrogen selenide. Hydrogen selenide + 3 NADP+ + 3 H2O <=> Selenite + 3 NADPH + 5 H+ (R03596, EC 1.8.1.9). Catalysed by thioredoxin reductase (NADPH): trxB (U729_1314), U729_2072.
- Methylselenic acid => Methaneselenol. 2 NADPH + 2 H+ + Methylselenic acid <=> 2 NADP+ + 2 H2O + Methaneselenol (R09372, EC 1.8.1.9). Catalysed by thioredoxin reductase (NADPH): trxB, U729_2072.

Compounds on the reference map, across all species
Protein; L-Alanine; Hydrogen selenide; Dimethyl selenide; Selenophosphoric acid; L-Selenomethionine; Selenomethionyl-tRNA(Met); Selenite; Adenylyl selenate; L-Selenocysteine; Se-Methyl-L-selenocysteine; Se-Methylselenomethionine; gamma-Glutamyl-Se-methylselenocysteine; Selenate; Selenohomocysteine; L-Selenocystathionine; Methaneselenol; L-Seryl-tRNA(Sec); L-Selenocysteinyl-tRNA(Sec); O-Phosphoseryl-tRNA(Sec); Selenodiglutathione; Glutathioselenol; Trimethylselenonium; 1-Methylseleno-N-acetyl-D-galactosamine; Methylselenic acid; Methylselenopyruvate; Methylselenocysteine Se-oxide

This pathway is Selenocompound metabolism - Clostridium baratii.
KEGG pathway cbv00450
Class: Metabolism > Metabolism of other amino acids
